Glycogen biosynthesis in Oppiella nova

Class: Glycan biosynthesis. Proteins placed by automatic annotation (unreviewed entries).

Member: glycogen(starch) synthase (EC 2.4.1.11). Genes: ONB1V03_LOCUS13036 (A0A7R9MA91), ONB1V03_LOCUS17647 (A0A7R9MJ20), ONB1V03_LOCUS18622 (A0A7R9MLI8), ONB1V03_LOCUS21733 (A0A7R9MSC0), ONB1V03_LOCUS21926 (A0A7R9MSG7), ONB1V03_LOCUS15829 (A0A7R9QUV1), ONB1V03_LOCUS17645 (A0A7R9QWJ1)
  [(1->4)-alpha-D-glucosyl](n) + UDP-alpha-D-glucose = [(1->4)-alpha-D-glucosyl](n+1) + UDP + H(+) [RHEA:18549]
